One subsystem of EMBL GEMs Arcanobacterium urinimassiliense Marseille P3248, a genome-scale metabolic model of Arcanobacterium urinimassiliense Marseille P3248: 22 reactions.
The model file names no subsystems; reactions are grouped by the subsystem or pathway that their identifiers have in BiGG, VMH, KEGG or MetaCyc, so a group may be only a fragment of its pathway.

- L-alanine-D-glutamate-meso-2,6-diaminoheptanedioate [extracellular space] <=> L-alanine-D-glutamate-meso-2,6-diaminoheptanedioate [periplasm]. LalaDgluMdap (tripeptide) transport via diffusion (extracellular to periplasm), no gene assigned.
- L-alanine-D-glutamate-meso-2,6-diaminoheptanedioate-D-alanine [extracellular space] <=> L-alanine-D-glutamate-meso-2,6-diaminoheptanedioate-D-alanine [periplasm]. LalaDgluMdapDala (pentapeptide) transport via diffusion (extracellular to periplasm), no gene assigned.
- Adenine [extracellular space] <=> Adenine [periplasm]. Adenine transport via diffusion (extracellular to periplasm), no gene assigned.
- L-Alanine [extracellular space] <=> L-Alanine [periplasm]. L-alanine transport via diffusion (extracellular to periplasm), no gene assigned.
- N-Acetyl-D-glucosamine(anhydrous)N-Acetylmuramic acid [extracellular space] <=> N-Acetyl-D-glucosamine(anhydrous)N-Acetylmuramic acid [periplasm]. GlcNAc-anhMurNAc transport via diffusion (extracellular to periplasm), no gene assigned.
- Beta-Alanine [extracellular space] <=> Beta-Alanine [periplasm]. Beta-alanine transport via diffusion (extracellular to periplasm), no gene assigned.
- Calcium [extracellular space] <=> Calcium [periplasm]. Calcium (Ca+2) transport via diffusion (extracellular to periplasm) (EC 3.6.3.8), no gene assigned.
- Cytosine [extracellular space] <=> Cytosine [periplasm]. Cytosine transport via diffusion (extracellular to periplasm), no gene assigned.
- D-Serine [extracellular space] <=> D-Serine [periplasm]. D-serine transport via diffusion (extracellular to periplasm), no gene assigned.
- D-Glucose [extracellular space] <=> D-Glucose [periplasm]. Glucose transport via diffusion (extracellular to periplasm), no gene assigned.
- Glycine [extracellular space] <=> Glycine [periplasm]. Glycine transport via diffusion (extracellular to periplasm), no gene assigned.
- H2O [extracellular space] <=> H2O [periplasm]. H2O transport via diffusion (extracellular to periplasm), spontaneous (no gene).
- Potassium [extracellular space] <=> Potassium [periplasm]. Potassium transport via diffusion (extracellular to periplasm), no gene assigned.
- L-Lysine [extracellular space] <=> L-Lysine [periplasm]. L-lysine transport via diffusion (extracellular to periplasm), no gene assigned.
- Ammonium [extracellular space] <=> Ammonium [periplasm]. Ammonia transport via diffusion (extracellular to periplasm), spontaneous (no gene).
- L-Phenylalanine [extracellular space] <=> L-Phenylalanine [periplasm]. L-phenylalanine transport via diffusion (extracellular to periplasm), no gene assigned.
- L-Proline [extracellular space] <=> L-Proline [periplasm]. L-proline transport via diffusion (extracellular to periplasm), no gene assigned.
- Raffinose [extracellular space] <=> Raffinose [periplasm]. Raffinose transport transport via diffusion extracellular to periplasm, no gene assigned.
- D-Ribose [extracellular space] <=> D-Ribose [periplasm]. Ribose transport via diffusion (extracellular to periplasm), no gene assigned.
- L-Tryptophan [extracellular space] <=> L-Tryptophan [periplasm]. L-tryptophan transport via diffusion (extracellular to periplasm), no gene assigned.
- Uracil [extracellular space] <=> Uracil [periplasm]. Uracil transport via diffusion (extracellular to periplasm), no gene assigned.
- D-Xylose [extracellular space] <=> D-Xylose [periplasm]. D-xylose transport via diffusion (extracellular to periplasm), no gene assigned.

Subsystem: Transport, Outer Membrane Porin